Organism: Qipengyuania atrilutea. Proteins placed by automatic annotation (unreviewed entries).

Member: L-erythrulose-1-phosphate isomerase (EC 5.3.1.33). Genes: tpiA (HUV48_02370, A0A850GWF3)
  L-erythrulose 1-phosphate = D-erythrulose 4-phosphate [RHEA:49588]

Pathway: erythritol degradation (carbohydrate metabolism) in Qipengyuania atrilutea.
